Organism: Cervus elaphus hippelaphus. Proteins placed by automatic annotation (unreviewed entries).

Other members. Genes: Celaphus_00010101 (A0A212C0B0), Celaphus_00009844 (A0A212C0F9), Celaphus_00009845 (A0A212C158), Celaphus_00004090 (A0A212DC07)

Pathway: glycogen metabolism (glycan biosynthesis) in Cervus elaphus hippelaphus.
